A KEGG organism pathway
Organism: Advenella mimigardefordensis (Prokaryotes > Bacteria > Betaproteobacteria > Advenella)
Derived from the reference map by orthology, which does not show that the pathway is active here.

Reactions:
  cis-4-Hydroxy-D-proline => 1-Pyrroline-4-hydroxy-2-carboxylate. cis-4-Hydroxy-D-proline + Acceptor <=> 1-Pyrroline-4-hydroxy-2-carboxylate + Reduced acceptor (R11428, EC 1.5.99.-). Catalysed by D-hydroxyproline dehydrogenase subunit gamma: MIM_c08640.
  2,5-Dioxopentanoate => 2-Oxoglutarate. 2,5-Dioxopentanoate + NADP+ + H2O <=> 2-Oxoglutarate + NADPH + H+ (R00264, EC 1.2.1.26). Catalysed by 2,5-dioxopentanoate dehydrogenase: MIM_c20070.
  D-Arginine => 5-Guanidino-2-oxopentanoate. D-Arginine + Acceptor + H2O <=> 5-Guanidino-2-oxopentanoate + Ammonia + Reduced acceptor (R11018, EC 1.4.99.6). Catalysed by D-arginine dehydrogenase: MIM_c13060.
  D-Ornithine <=> 5-Amino-2-oxopentanoic acid. D-Ornithine + 2-Oxo acid <=> 5-Amino-2-oxopentanoic acid + D-Amino acid (R02459, EC 2.6.1.21). Catalysed by D-alanine transaminase: dat (MIM_c06760).
  D-Arginine <=> 5-Guanidino-2-oxopentanoate. D-Arginine + 2-Oxo acid <=> 5-Guanidino-2-oxopentanoate + D-Amino acid (R02924, EC 2.6.1.21). Catalysed by D-alanine transaminase: dat.
  L-Alanine <=> D-Alanine (R00401, EC 5.1.1.1). Catalysed by alanine racemase: alr (MIM_c15010).
  D-Alanine <=> Pyruvate. D-Alanine + 2-Oxoglutarate <=> Pyruvate + D-Glutamate (R01148, EC 2.6.1.21). Catalysed by D-alanine transaminase: dat.
  D-Alanine => D-Alanyl-D-alanine. ATP + 2 D-Alanine <=> ADP + Orthophosphate + D-Alanyl-D-alanine (R01150, EC 6.3.2.4). Catalysed by D-alanine-D-alanine ligase: ddl1 (MIM_c00110), ddl2 (MIM_c09780).
  D-Alanine <=> Pyruvate. D-Amino acid + Pyruvate <=> 2-Oxo acid + D-Alanine (R01344, EC 2.6.1.21). Catalysed by D-alanine transaminase: dat.
  L-Aspartate <=> D-Aspartate (R00491, EC 5.1.1.13). Catalysed by aspartate racemase: MIM_c05960.
  D-Glutamate => UDP-N-acetylmuramoyl-L-alanyl-D-glutamate. ATP + UDP-N-acetylmuramoyl-L-alanine + D-Glutamate <=> ADP + Orthophosphate + UDP-N-acetylmuramoyl-L-alanyl-D-glutamate (R02783, EC 6.3.2.9). Catalysed by UDP-N-acetylmuramoylalanine--D-glutamate ligase: murD (MIM_c09740).
  N-Acetyl-D-glutamate <=> N-Acetyl-L-glutamate (R13097, EC 5.1.1.25). Catalysed by L-Ala-D/L-Glu epimerase / N-acetyl-D-glutamate racemase: MIM_c25450.
  D-Serine <=> Pyruvate. D-Serine <=> Pyruvate + Ammonia (R00221, EC 4.3.1.18). Catalysed by D-serine dehydratase: MIM_c15400.
  D-Phenylalanine => Phenylpyruvate. D-Phenylalanine + H2O + Quinone <=> Phenylpyruvate + Ammonia + Hydroquinone (R01374, EC 1.4.5.1). Catalysed by D-amino-acid dehydrogenase: dadA (MIM_c11940), dadA2 (MIM_c15430), MIM_c30590.
  D-Phenylalanine <=> Phenylpyruvate. D-Phenylalanine + 2-Oxoglutarate <=> Phenylpyruvate + D-Glutamate (R01582, EC 2.6.1.21). Catalysed by D-alanine transaminase: dat.
  LL-2,6-Diaminoheptanedioate <=> meso-2,6-Diaminoheptanedioate (R02735, EC 5.1.1.7). Catalysed by diaminopimelate epimerase: dapF (MIM_c05160).
  meso-2,6-Diaminoheptanedioate => L-Lysine. meso-2,6-Diaminoheptanedioate <=> L-Lysine + CO2 (R00451, EC 4.1.1.20). Catalysed by diaminopimelate decarboxylase: lysA (MIM_c38700).
  D-Lysine => 6-Amino-2-oxohexanoate. D-Lysine + 2-Oxo acid <=> 6-Amino-2-oxohexanoate + D-Amino acid (R02851, EC 2.6.1.21). Catalysed by D-alanine transaminase: dat.

This pathway is D-Amino acid metabolism - Advenella mimigardefordensis.
KEGG pathway amim00470
Class: Metabolism > Metabolism of other amino acids
